L-phenylalanine biosynthesis in Actinomyces glycerinitolerans

Class: Amino-acid biosynthesis. Proteins placed by automatic annotation (unreviewed entries).

Sub-pathway: phenylpyruvate from prephenate
Step 1 of 1: prephenate dehydratase (EC 4.2.1.51). Genes: pheA (ACGLYG10_1445, A0A1M4RZ73)
  prephenate + H(+) = 3-phenylpyruvate + CO2 + H2O [RHEA:21648]
